Gut microbiome atlas model msp_0643: Galactose metabolism
Organism: unclassified Clostridiales 5 (metagenomic species pangenome msp_0643)
13 reactions.
The model file names no subsystems; reactions are grouped by the subsystem or pathway that their identifiers have in BiGG, VMH, KEGG or MetaCyc, so a group may be only a fragment of its pathway.

- UDP-glucose ⇌ UDP-galactose in the cytosol. UDPglucose 4-epimerase (EC 5.1.3.2), no gene assigned.
- UDP-galactose ⇌ UDP-D-galacto-1,4-furanose in the cytosol. UDP-D-galactopyranose furanomutase (EC 5.4.99.9), no gene assigned.
- UDP-glucose + D-Galactose 1-phosphate ⇌ UDP-galactose + Glucose-1-phosphate in the cytosol. UDPglucose:alpha-D-galactose-1-phosphate uridylyltransferase (EC 2.7.7.12), no gene assigned.
- H2O + Sucrose → D-Glucose + D-Fructose in the cytosol. alpha-D-Glucoside glucohydrolase (EC 3.2.1.20, 3.2.1.26, 3.2.1.48), no gene assigned.
- ATP + Galactose → ADP + D-Galactose 1-phosphate in the cytosol. ATP:D-galactose 1-phosphotransferase (EC 2.7.1.6), no gene assigned.
- ATP + D-Tagatose 6-phosphate → ADP + D-Tagatose 1,6-biphosphate in the cytosol. ATP:D-tagatose-6-phosphate 1-phosphotransferase (EC 2.7.1.11, 2.7.1.144, 2.7.1.145, 2.7.1.56), no gene assigned.
- D-Tagatose 1,6-biphosphate ⇌ Glycerone-phosphate + Glyceraldehyde3-phosphate in the cytosol. D-Tagatose 1,6-bisphosphate triosephosphate lyase (EC 4.1.2.40), no gene assigned.
- ITP + D-Tagatose 6-phosphate ⇌ IDP + D-Tagatose 1,6-biphosphate in the cytosol. ITP:D-Tagatose 6-phosphate 1-phosphotransferase (EC 2.7.1.11), no gene assigned.
- CTP + D-Tagatose 6-phosphate → CDP + D-Tagatose 1,6-biphosphate in the cytosol. CTP:D-Tagatose 6-phosphate 1-phosphotransferase (EC 2.7.1.11), no gene assigned.
- UTP + D-Tagatose 6-phosphate → UDP + D-Tagatose 1,6-biphosphate in the cytosol. UTP:D-Tagatose 6-phosphate 1-phosphotransferase (EC 2.7.1.11), no gene assigned.
- ATP + 2-Dehydro-3-deoxy-D-galactonate → ADP + 2-Dehydro-3-deoxy-D-galactonate 6-phosphate in the cytosol. ATP:2-dehydro-3-deoxy-galactonokinase (EC 2.7.1.58), no gene assigned.
- H+ + N-Acetyl-D-chondrosamine + Protein N-pros-phosphohistidine → N-Acetyl-D-galactosamine 6-phosphate + Protein histidine in the cytosol. Protein-N(pai)-phosphohistidine:N-Acetyl-D-galactosamine (EC 2.7.1.69), no gene assigned.
- H+ + D-Chondrosamine + Protein N-pros-phosphohistidine → D-Galactosamine 6-phosphate + Protein histidine in the cytosol. Protein-N(pai)-phosphohistidine:D-Galactosamine (EC 2.7.1.69), no gene assigned.